Organism: [Bacteroides] pectinophilus ATCC 43243. Proteins placed by automatic annotation (unreviewed entries).

Sub-pathway: chorismate from D-erythrose 4-phosphate and phosphoenolpyruvate
Step 1 of 7: 3-deoxy-7-phosphoheptulonate synthase (EC 2.5.1.54). Genes: BACPEC_00763 (B7AQ07), BACPEC_00862 (B7AQA6)
  D-erythrose 4-phosphate + phosphoenolpyruvate + H2O = 7-phospho-2-dehydro-3-deoxy-D-arabino-heptonate + phosphate [RHEA:14717]
Step 2 of 7: 3-dehydroquinate synthase (EC 4.2.3.4). Genes: aroB (BACPEC_00330, B7ANS6)
  7-phospho-2-dehydro-3-deoxy-D-arabino-heptonate = 3-dehydroquinate + phosphate [RHEA:21968]
Step 3 of 7: 3-dehydroquinate dehydratase (EC 4.2.1.10). Genes: aroQ (BACPEC_00732, B7APX6)
  3-dehydroquinate = 3-dehydroshikimate + H2O [RHEA:21096]
Step 5 of 7: shikimate kinase (EC 2.7.1.71). Genes: aroK (BACPEC_00733, B7APX7), aroK (BACPEC_01103, B7AQZ3)
  shikimate + ATP = 3-phosphoshikimate + ADP + H(+) [RHEA:13121]
Step 6 of 7: 3-phosphoshikimate 1-carboxyvinyltransferase (EC 2.5.1.19). Genes: aroA (BACPEC_01696, B7ARJ2)
  3-phosphoshikimate + phosphoenolpyruvate = 5-O-(1-carboxyvinyl)-3-phosphoshikimate + phosphate [RHEA:21256]
Step 7 of 7: chorismate synthase (EC 4.2.3.5). Genes: aroC (BACPEC_00840, B7AQ84)
  5-O-(1-carboxyvinyl)-3-phosphoshikimate = chorismate + phosphate [RHEA:21020]

Pathway: chorismate biosynthesis (metabolic intermediate biosynthesis) in [Bacteroides] pectinophilus ATCC 43243.
